Organism: Avibacterium volantium. Proteins placed by automatic annotation (unreviewed entries).

Sub-pathway: 2-oxobutanoate from L-threonine
Step 1 of 1: threonine ammonia-lyase (EC 4.3.1.19). Genes: ilvA (NCTC3438_00489, A0A3S4J890)
  L-threonine = 2-oxobutanoate + NH4(+) [RHEA:22108]

Sub-pathway: L-isoleucine from 2-oxobutanoate
Step 1 of 4: acetolactate synthase (EC 2.2.1.6). Genes: ilvH (NCTC3438_01306, A0A3S4GZK1), ilvG (NCTC3438_00485, A0A3S4IBB9), ilvI (NCTC3438_01305, A0A447SR41)
  2 pyruvate + H(+) = (2S)-2-acetolactate + CO2 [RHEA:25249]
Step 2 of 4: ketol-acid reductoisomerase (NADP(+)) (EC 1.1.1.86); ketol-acid reductoisomerase [NAD(P)(+)] (EC 1.1.1.383). Genes: ilvC (NCTC3438_00325, A0A3S4GWM4)
  (2R)-2,3-dihydroxy-3-methylbutanoate + NADP(+) = (2S)-2-acetolactate + NADPH + H(+) [RHEA:22068]
  (2R,3R)-2,3-dihydroxy-3-methylpentanoate + NADP(+) = (S)-2-ethyl-2-hydroxy-3-oxobutanoate + NADPH + H(+) [RHEA:13493]
Step 3 of 4: dihydroxy-acid dehydratase (EC 4.2.1.9). Genes: ilvD (NCTC3438_00487, A0A447SNP6)
  (2R,3R)-2,3-dihydroxy-3-methylpentanoate = (S)-3-methyl-2-oxopentanoate + H2O [RHEA:27694]
  (2R)-2,3-dihydroxy-3-methylbutanoate = 3-methyl-2-oxobutanoate + H2O [RHEA:24809]
Step 4 of 4: branched-chain-amino-acid transaminase (EC 2.6.1.42). Genes: ilvE (NCTC3438_01578, A0A447SRX9)
  L-isoleucine + 2-oxoglutarate = (S)-3-methyl-2-oxopentanoate + L-glutamate [RHEA:24801]
  L-valine + 2-oxoglutarate = 3-methyl-2-oxobutanoate + L-glutamate [RHEA:24813]
  L-leucine + 2-oxoglutarate = 4-methyl-2-oxopentanoate + L-glutamate [RHEA:18321]

Pathway: L-isoleucine biosynthesis (amino-acid biosynthesis) in Avibacterium volantium.
